# Quorum sensing - Xylocopilactobacillus apis
KEGG pathway xak02024
Organism: Xylocopilactobacillus apis (Prokaryotes > Bacteria > Bacilli > Xylocopilactobacillus)
The steps and any description are KEGG's general ones. This genome's genes are matched to them by orthology.
Class: Cellular Processes > Cellular community - prokaryotes

Interactions and regulation (reference wiring, genes placed by orthology):
  comD group (comD, plnB_1, plnB_2, KIMC2_15910 [agrC], KIMC2_16620 [agrC]) activates plnC group (plnC, plnD, KIMC2_01140 [agrA], KIMC2_01850 [agrA], KIMC2_15900 [agrA], KIMC2_16610 [agrA]) by phosphorylation.
  plnC group induces expression of plnC group and comD group.
  luxS is linked to R-THMF (relation type not given).
  KIMC2_16790 [nisK] activates KIMC2_16800 [nisR] by phosphorylation.
  KIMC2_16800 [nisR] induces expression of KIMC2_16790 [nisK] and KIMC2_16800 [nisR].

Genes:
  luxS (KIMC2_18590): S-ribosylhomocysteine lyase [K07173; EC 4.4.1.21]
  KIMC2_14790: amino acid:proton antiporter [K20265]
  livA_1 (KIMC2_02020): branched-chain amino acid ABC transporter substrate-binding protein [K01999]
  livA_2 (KIMC2_02030): branched-chain amino acid ABC transporter substrate-binding protein [K01999]
  livB (KIMC2_02040): branched-chain amino acid ABC transporter permease [K01997]
  KIMC2_02050: branched-chain amino acid ABC transporter permease [K01998]
  livG (KIMC2_02060): ABC transporter ATP-binding protein [K01995]
  livF (KIMC2_02070): ABC transporter ATP-binding protein [K01996]
  comD (KIMC2_01860): ATPase [K07706; EC 2.7.13.3]
  KIMC2_15910: hypothetical protein [K07706; EC 2.7.13.3]
  plnB_1 (KIMC2_16300): histidine kinase [K07706; EC 2.7.13.3]
  plnB_2 (KIMC2_16350): histidine kinase [K07706; EC 2.7.13.3]
  KIMC2_16620: hypothetical protein [K07706; EC 2.7.13.3]
  KIMC2_01140: DNA-binding response regulator [K07707]
  KIMC2_01850: putative response regulator [K07707]
  plnC (KIMC2_12630): DNA-binding response regulator [K07707]
  KIMC2_15900: DNA-binding response regulator [K07707]
  plnD (KIMC2_16340): DNA-binding response regulator [K07707]
  KIMC2_16610: hypothetical protein [K07707]
  KIMC2_04290: peptide ABC transporter substrate-binding protein [K15580]
  KIMC2_17170: peptide ABC transporter substrate-binding protein [K15580]
  KIMC2_02010: peptide ABC transporter permease [K15581]
  oppB_2 (KIMC2_17160): peptide ABC transporter permease [K15581]
  KIMC2_02000: peptide ABC transporter permease [K15582]
  KIMC2_17140: hypothetical protein [K15582]
  oppD (KIMC2_01990): ABC transporter ATP-binding protein [K15583]
  oppF (KIMC2_01980): peptide ABC transporter ATP-binding protein [K10823]
  oppA (KIMC2_06640): peptide ABC transporter substrate-binding protein [K02035]
  oppB_1 (KIMC2_06620): peptide ABC transporter permease [K02033]
  KIMC2_06630: peptide ABC transporter permease [K02034]
  KIMC2_06600: dipeptide/oligopeptide/nickel ABC transporter ATP-binding protein [K02031]
  KIMC2_06610: ABC transporter ATP-binding protein [K02032]
  lacD (KIMC2_01440): tagatose 1,6-diphosphate aldolase [K01635; EC 4.1.2.40]
  KIMC2_07950: protein translocase component YidC [K03217]
  yidC (KIMC2_21170): membrane protein insertase YidC [K03217]
  secE (KIMC2_14140): protein translocase subunit SecE [K03073]
  secG (KIMC2_12870): preprotein translocase subunit SecG [K03075]
  secY (KIMC2_18130): protein translocase subunit SecY [K03076]
  KIMC2_13140: preprotein translocase subunit YajC [K03210]
  secA (KIMC2_03630): protein translocase subunit SecA [K03070; EC 7.4.2.8]
  ftsY (KIMC2_06670): signal recognition particle receptor FtsY [K03110]
  ffh (KIMC2_06690): signal recognition particle protein [K03106; EC 3.6.5.4]
  KIMC2_16790: two-component sensor histidine kinase [K20487; EC 2.7.13.3]
  KIMC2_16800: DNA-binding response regulator [K20488]
